Adenosylcobalamin biosynthesis in Tindallia magadiensis

Class: Cofactor biosynthesis. Proteins placed by automatic annotation (unreviewed entries).

Sub-pathway: cob(II)yrinate a,c-diamide from sirohydrochlorin (anaerobic route)
Step 6 of 10: cobalt-precorrin-5B (C(1))-methyltransferase (EC 2.1.1.195). Genes: cbiD (SAMN05192551_1179, A0A1I3HVN8)
  Co-precorrin-5B + S-adenosyl-L-methionine = Co-precorrin-6A + S-adenosyl-L-homocysteine [RHEA:26285]
Step 10 of 10: cobyrinate a,c-diamide synthase (glutamine-hydrolyzing) (EC 6.3.5.11). Genes: cbiA (SAMN05192551_1175, A0A1I3HVR2)
  cob(II)yrinate + 2 L-glutamine + 2 ATP + 2 H2O = cob(II)yrinate a,c diamide + 2 L-glutamate + 2 ADP + 2 phosphate + 2 H(+) [RHEA:26289]

Sub-pathway: adenosylcobalamin from cob(II)yrinate a,c-diamide
Step 2 of 7: corrinoid adenosyltransferase (EC 2.5.1.17). Genes: SAMN05192551_103178 (A0A1I3D7P2)
  2 cob(II)yrinate a,c diamide + reduced [electron-transfer flavoprotein] + 2 ATP = 2 adenosylcob(III)yrinate a,c-diamide + 2 triphosphate + oxidized [electron-transfer flavoprotein] + 3 H(+) [RHEA:11528]
  2 cob(II)alamin + reduced [electron-transfer flavoprotein] + 2 ATP = 2 adenosylcob(III)alamin + 2 triphosphate + oxidized [electron-transfer flavoprotein] + 3 H(+) [RHEA:28671]
Step 2 of 7: corrinoid adenosyltransferase (EC 2.5.1.17). Genes: SAMN05192551_10775 (A0A1I3FWP5)
  2 cob(II)alamin + reduced [electron-transfer flavoprotein] + 2 ATP = 2 adenosylcob(III)alamin + 2 triphosphate + oxidized [electron-transfer flavoprotein] + 3 H(+) [RHEA:28671]
  2 cob(II)yrinate a,c diamide + reduced [electron-transfer flavoprotein] + 2 ATP = 2 adenosylcob(III)yrinate a,c-diamide + 2 triphosphate + oxidized [electron-transfer flavoprotein] + 3 H(+) [RHEA:11528]
Step 5 of 7: adenosylcobinamide-phosphate guanylyltransferase (EC 2.7.7.62); adenosylcobinamide kinase (EC 2.7.1.156). Genes: SAMN05192551_101384 (A0A1I3ASM5)
  adenosylcob(III)inamide phosphate + GTP + H(+) = adenosylcob(III)inamide-GDP + diphosphate [RHEA:22712]
  adenosylcob(III)inamide + ATP = adenosylcob(III)inamide phosphate + ADP + H(+) [RHEA:15769]
  adenosylcob(III)inamide + GTP = adenosylcob(III)inamide phosphate + GDP + H(+) [RHEA:15765]
Step 7 of 7: adenosylcobinamide-GDP ribazoletransferase (EC 2.7.8.26). Genes: cobS (SAMN05192551_101383, A0A1I3ASK2)
  alpha-ribazole 5'-phosphate + adenosylcob(III)inamide-GDP = adenosylcob(III)alamin 5'-phosphate + GMP + H(+) [RHEA:23560]
  alpha-ribazole + adenosylcob(III)inamide-GDP = adenosylcob(III)alamin + GMP + H(+) [RHEA:16049]

Not placed at a step:
Member: threonine-phosphate decarboxylase (EC 4.1.1.81). Genes: SAMN05192551_101376 (A0A1I3AS11)
  O-phospho-L-threonine + H(+) = (R)-1-aminopropan-2-yl phosphate + CO2 [RHEA:11492]
Other members. Genes: cobQ (SAMN05192551_101378, A0A1I3ASA4), cobD (SAMN05192551_101377, A0A1I3ASP4), SAMN05192551_11710 (A0A1I3HVX6), SAMN05192551_1178 (A0A1I3HVZ0), SAMN05192551_11713 (A0A1I3HVZ4), SAMN05192551_11711 (A0A1I3HW20), SAMN05192551_11712 (A0A1I3HW48), SAMN05192551_11715 (A0A1I3HW70), SAMN05192551_11714 (A0A1I3HWG8)
